Organism: Aquitalea palustris. Proteins placed by automatic annotation (unreviewed entries).

Sub-pathway: L-homoserine from L-aspartate
Step 1 of 3: aspartate kinase (EC 2.7.2.4). Genes: EAY64_19120 (A0A454JDE8)
  L-aspartate + ATP = 4-phospho-L-aspartate + ADP [RHEA:23776]
Step 2 of 3: aspartate-semialdehyde dehydrogenase (EC 1.2.1.11). Genes: asd (EAY64_12420, A0A454JH53)
  L-aspartate 4-semialdehyde + phosphate + NADP(+) = 4-phospho-L-aspartate + NADPH + H(+) [RHEA:24284]

Sub-pathway: O-succinyl-L-homoserine from L-homoserine
Step 1 of 1: homoserine O-succinyltransferase (EC 2.3.1.46). Genes: metXS (EAY64_04175, A0A454JLY4)
  L-homoserine + succinyl-CoA = O-succinyl-L-homoserine + CoA [RHEA:22008]

Sub-pathway: L-homocysteine from O-succinyl-L-homoserine
Step 1 of 1. Genes: metZ (EAY64_19265, A0A454JDB7)
  O-succinyl-L-homoserine + hydrogen sulfide = L-homocysteine + succinate [RHEA:27826]

Sub-pathway: L-methionine from L-homocysteine (MetE route)
Step 1 of 1: 5-methyltetrahydropteroyltriglutamate--homocysteine S-methyltransferase (EC 2.1.1.14). Genes: metE (EAY64_14705, A0A454JFX9)
  5-methyltetrahydropteroyltri-L-glutamate + L-homocysteine = tetrahydropteroyltri-L-glutamate + L-methionine [RHEA:21196]

Sub-pathway: L-methionine from L-homocysteine (MetH route)
Step 1 of 1: methionine synthase (EC 2.1.1.13). Genes: EAY64_16580 (A0A454JEX5)
  (6S)-5-methyl-5,6,7,8-tetrahydrofolate + L-homocysteine = (6S)-5,6,7,8-tetrahydrofolate + L-methionine [RHEA:11172]

Not placed at a step:
Other members. Genes: EAY64_18925 (A0A454JDH0)

Pathway: L-methionine biosynthesis via de novo pathway (amino-acid biosynthesis) in Aquitalea palustris.
